Organism: Brevibacterium antiquum. Proteins placed by automatic annotation (unreviewed entries).

Other members. Genes: BANT10_00806 (A0A2H1IBT7)

Pathway: phospholipid metabolism (lipid metabolism) in Brevibacterium antiquum.
